Organism: Coffea canephora
Source: MapMan bin assignment (PLAZA 5.0)

Genes assigned to this bin (1):
- Cc02_g17800

MapMan bin: Nucleotide metabolism > pyrimidines > catabolism > pseudouridine catabolic pathway > pseudouridine kinase (PUKI)
Identifier: 6.2.4.7.1
Parent bin: Nucleotide metabolism > pyrimidines > catabolism > pseudouridine catabolic pathway
